Protein glycosylation in Ligilactobacillus hayakitensis DSM 18933 = JCM 14209

Class: Protein modification. Proteins placed by automatic annotation (unreviewed entries).

Member. Genes: gtfA (FC40_GL001454, A0A0R1WXB5)
  L-seryl-[protein] + UDP-N-acetyl-alpha-D-glucosamine = 3-O-[N-acetyl-alpha-D-glucosaminyl]-L-seryl-[protein] + UDP + H(+) [RHEA:59872]
Other members. Genes: gtfB (FC40_GL001455, A0A0R1WNZ4)
